Organism: Arabidopsis thaliana
Source: MapMan bin assignment (Mercator4 X4, Ensembl Plants 39)

Genes assigned to this bin (3):
- AT1G79990 (coatomer subunit beta-2)
- AT3G15980 (Coatomer, beta' subunit)
- AT1G52360 (Coatomer, beta' subunit)

MapMan bin: Vesicle trafficking > Coat protein I (COPI) coatomer machinery > coat protein complex > beta2 subunit
Identifier: 22.3.1.2
Parent bin: Vesicle trafficking > Coat protein I (COPI) coatomer machinery > coat protein complex
